Phosphatidylglycerol biosynthesis in Planococcus maritimus

Class: Phospholipid metabolism. Proteins placed by automatic annotation (unreviewed entries).

Sub-pathway: phosphatidylglycerol from CDP-diacylglycerol
Step 1 of 2: CDP-diacylglycerol--glycerol-3-phosphate 1-phosphatidyltransferase (EC 2.7.8.5). Genes: pgsA (H1Q58_09795, A0A7D7MEE1)
  a CDP-1,2-diacyl-sn-glycerol + sn-glycerol 3-phosphate = a 1,2-diacyl-sn-glycero-3-phospho-(1'-sn-glycero-3'-phosphate) + CMP + H(+) [RHEA:12593]
